Phosphatidylcholine biosynthesis in Musca domestica

Class: Phospholipid metabolism. Proteins placed by automatic annotation (unreviewed entries).

Other members. Genes: T1PFM1
